Organism: Haladaptatus paucihalophilus DX253. Proteins placed by automatic annotation (unreviewed entries).

Sub-pathway: NAD(+) from deamido-NAD(+) (L-Gln route)
Step 1 of 1: NAD(+) synthase (glutamine-hydrolyzing) (EC 6.3.5.1). Genes: nadE (SAMN05444342_4355, E7QW95)
  deamido-NAD(+) + L-glutamine + ATP + H2O = L-glutamate + AMP + diphosphate + NAD(+) + H(+) [RHEA:24384]

Sub-pathway: NAD(+) from deamido-NAD(+) (ammonia route)
Step 1 of 1: NAD(+) synthase (EC 6.3.1.5). Genes: nadE (SAMN05444342_1993, E7QP56), nadE (SAMN05444342_3403, E7QV42)
  deamido-NAD(+) + NH4(+) + ATP = AMP + diphosphate + NAD(+) + H(+) [RHEA:21188]

Sub-pathway: NAD(+) from nicotinamide D-ribonucleotide
Step 1 of 1: nicotinamide-nucleotide adenylyltransferase (EC 2.7.7.1). Genes: SAMN05444342_0938 (A0A1M6QK61)
  beta-nicotinamide D-ribonucleotide + ATP + H(+) = diphosphate + NAD(+) [RHEA:21360]

Sub-pathway: nicotinate D-ribonucleotide from nicotinate
Step 1 of 1: nicotinate phosphoribosyltransferase (EC 6.3.4.21). Genes: SAMN05444342_2200 (E7QT69)
  5-phospho-alpha-D-ribose 1-diphosphate + nicotinate + ATP + H2O = nicotinate beta-D-ribonucleotide + ADP + phosphate + diphosphate [RHEA:36163]

Sub-pathway: quinolinate from L-kynurenine
Step 2 of 3: kynureninase (EC 3.7.1.3). Genes: SAMN05444342_0381 (E7QSG6)
  L-kynurenine + H2O = anthranilate + L-alanine + H(+) [RHEA:16813]
  3-hydroxy-L-kynurenine + H2O = 3-hydroxyanthranilate + L-alanine + H(+) [RHEA:25143]

Sub-pathway: quinolinate from iminoaspartate
Step 1 of 1: quinolinate synthase (EC 2.5.1.72). Genes: nadA (SAMN05444342_1801, E7R077)
  iminosuccinate + dihydroxyacetone phosphate = quinolinate + phosphate + 2 H2O + H(+) [RHEA:25888]

Sub-pathway: nicotinate D-ribonucleotide from quinolinate
Step 1 of 1: nicotinate-nucleotide diphosphorylase (carboxylating) (EC 2.4.2.19). Genes: SAMN05444342_1803 (E7QNQ0)
  nicotinate beta-D-ribonucleotide + CO2 + diphosphate = quinolinate + 5-phospho-alpha-D-ribose 1-diphosphate + 2 H(+) [RHEA:12733]

Not placed at a step:
Other members. Genes: SAMN05444342_1802 (A0A1M6TS47), SAMN05444342_2618 (A0A1M6WDU6)

Pathway: NAD(+) biosynthesis (cofactor biosynthesis) in Haladaptatus paucihalophilus DX253.
